Organism: Streptomyces pluripotens. Proteins placed by automatic annotation (unreviewed entries).

Member: glutamate--cysteine ligase (EC 6.3.2.2). Genes: egtA (LK07_02620, A0A221NTI2)
  L-cysteine + L-glutamate + ATP = gamma-L-glutamyl-L-cysteine + ADP + phosphate + H(+) [RHEA:13285]
Member: L-histidine N(alpha)-methyltransferase (EC 2.1.1.44). Genes: egtD (LK07_02635, A0A221NT09)
  L-histidine + 3 S-adenosyl-L-methionine = hercynine + 3 S-adenosyl-L-homocysteine + 3 H(+) [RHEA:38471]
Member: gamma-glutamyl hercynylcysteine S-oxide synthase (EC 1.14.99.50). Genes: egtB (LK07_02625, A0A221P7R2)
  gamma-L-glutamyl-L-cysteine + hercynine + O2 = gamma-L-glutamyl-hercynylcysteine S-oxide + H2O [RHEA:42672]
Member: gamma-glutamyl hercynylcysteine S-oxide hydrolase (EC 3.5.1.118). Genes: egtC (LK07_02630, A0A221NSZ3)
  gamma-L-glutamyl-hercynylcysteine S-oxide + H2O = S-(hercyn-2-yl)-L-cysteine S-oxide + L-glutamate [RHEA:42684]

Pathway: ergothioneine biosynthesis (amino-acid biosynthesis) in Streptomyces pluripotens.
